DNA Damage Reversal

Organism: Xenopus tropicalis
Source: Reactome R-XTR-73942; GO: DNA repair (GO:0006281)

Inferred computationally, by protein orthology, from the curated human pathway; names of forms and residue numbers follow that pathway's proteins.

References, PMID: 8434121, 22055184, 12486230, 10747039, 14691244, 17485252, 15964013

Parent pathway: DNA Repair
Sub-pathways:
- Reversal of alkylation damage by DNA dioxygenases

Participating genes (sub-pathways included) (2): alkbh5, fto